Ubiquinone biosynthesis in Bradyrhizobium australiense

Class: Cofactor biosynthesis. Proteins placed by automatic annotation (unreviewed entries).

Member: 4-hydroxybenzoate polyprenyltransferase (EC 2.5.1.39). Genes: ubiA (HCN58_22895, A0A7Y4GV04)
  all-trans-octaprenyl diphosphate + 4-hydroxybenzoate = 4-hydroxy-3-(all-trans-octaprenyl)benzoate + diphosphate [RHEA:27782]
Member: 2-methoxy-6-polyprenyl-1,4-benzoquinol methylase (EC 2.1.1.201); demethylmenaquinone methyltransferase (EC 2.1.1.163). Genes: ubiE (HCN58_08245, A0A7Y4GPP5)
  a 2-methoxy-6-(all-trans-polyprenyl)benzene-1,4-diol + S-adenosyl-L-methionine = a 5-methoxy-2-methyl-3-(all-trans-polyprenyl)benzene-1,4-diol + S-adenosyl-L-homocysteine + H(+) [RHEA:28286]
  a 2-demethylmenaquinol + S-adenosyl-L-methionine = a menaquinol + S-adenosyl-L-homocysteine + H(+) [RHEA:42640]
Member: 3-demethylubiquinol 3-O-methyltransferase (EC 2.1.1.64); 2-polyprenyl-6-hydroxyphenol methylase (EC 2.1.1.222). Genes: ubiG (HCN58_09260, A0A7Y4GQB1)
  a 3-demethylubiquinol + S-adenosyl-L-methionine = a ubiquinol + S-adenosyl-L-homocysteine + H(+) [RHEA:44380]
  a 3-(all-trans-polyprenyl)benzene-1,2-diol + S-adenosyl-L-methionine = a 2-methoxy-6-(all-trans-polyprenyl)phenol + S-adenosyl-L-homocysteine + H(+) [RHEA:31411]
Other members. Genes: ubiB (HCN58_08240, A0A7Y4GPI6), HCN58_07505 (A0A7Y4GQA2), HCN58_26550 (A0A7Y4GWC9)
